# Synaptic vesicle cycle - Cebus imitator (Panamanian white-faced capuchin)
KEGG pathway cimi04721
Organism: Cebus imitator (Panamanian white-faced capuchin) (Eukaryotes > Animals > Mammals > Primates)
Derived from the reference map by orthology, which does not show that the pathway is active here.
Class: Organismal Systems > Nervous system

Interactions and regulation (reference wiring, genes placed by orthology):
  CLTA group (CLTA, CLTB, CLTCL1, CLTC) binds AP2A2 group (AP2A2, AP2A1, AP2B1, AP2M1, AP2S1, 108309251 [AP2B1]).
  RAB3A binds 108295309 [RIMS1].
  STXBP1 binds STX1A group (STX1A, STX3, STX2, STX1B).
  STX1A group binds SNAP25.
  VAMP2 binds STX1A group.
  Calcium cation binds 108296779 [SYT1].
  STX1A group binds VAMP2.

Genes:
  DNM3 (108305385): dynamin-3 isoform X1 [K01528; EC 3.6.5.5]
  DNM1 (108318171): dynamin-1 isoform X6 [K01528; EC 3.6.5.5]
  ATP6V1H (108306704): V-type proton ATPase subunit H isoform X1 [K02144]
  ATP6V1A (108317406): V-type proton ATPase catalytic subunit A [K02145; EC 7.1.2.2]
  ATP6V0D2 (108299485): V-type proton ATPase subunit d 2 [K02146]
  ATP6V0D1 (108311748): V-type proton ATPase subunit d 1 [K02146]
  108285879: LOW QUALITY PROTEIN: V-type proton ATPase subunit B, brain isoform-like [K02147]
  ATP6V1B1 (108299631): V-type proton ATPase subunit B, kidney isoform isoform X2 [K02147]
  ATP6V1B2 (108312016): V-type proton ATPase subunit B, brain isoform [K02147]
  ATP6V1C2 (108302163): V-type proton ATPase subunit C 2 isoform X1 [K02148]
  ATP6V1C1 (108304661): V-type proton ATPase subunit C 1 [K02148]
  ATP6V1D (108284134): V-type proton ATPase subunit D [K02149]
  108289712: V-type H+-transporting ATPase subunit E [K02150]
  ATP6V1E2 (108292087): V-type proton ATPase subunit E 2 [K02150]
  ATP6V1E1 (108294865): V-type proton ATPase subunit E 1 [K02150]
  ATP6V1F (108318474): V-type proton ATPase subunit F [K02151]
  ATP6V1G3 (108287566): V-type proton ATPase subunit G 3 [K02152]
  ATP6V1G2 (108299860): V-type proton ATPase subunit G 2 isoform X1 [K02152]
  ATP6V1G1 (108305590): V-type proton ATPase subunit G 1 [K02152]
  108288290: V-type H+-transporting ATPase subunit e [K02153]
  108290299: V-type H+-transporting ATPase subunit e [K02153]
  108298133: V-type H+-transporting ATPase subunit e [K02153]
  ATP6V0A4 (108286441): V-type proton ATPase 116 kDa subunit a [K02154]
  ATP6V0A1 (108289768): V-type proton ATPase 116 kDa subunit a1 [K02154]
  TCIRG1 (108310171): V-type proton ATPase 116 kDa subunit a3 isoform X1 [K02154]
  ATP6V0A2 (108315197): V-type proton ATPase 116 kDa subunit a2 isoform X1 [K02154]
  ATP6V0C (108291022): V-type proton ATPase 16 kDa proteolipid subunit [K02155]
  ATP6V0B (108312715): V-type proton ATPase 21 kDa proteolipid subunit isoform X1 [K03661]
  CACNA1A (108281958): voltage-dependent calcium channel P/Q type alpha-1A [K04344]
  STX1A (108307900): syntaxin 1A [K04560]
  CLTA (108314270): clathrin light chain A isoform X1 [K04644]
  CLTB (108292125): clathrin light chain B [K04645]
  CLTCL1 (108291641): clathrin heavy chain 2 isoform X1 [K04646]
  CLTC (108312072): LOW QUALITY PROTEIN: clathrin heavy chain 1 [K04646]
  CACNA1B (108287297): voltage-dependent calcium channel N type alpha-1B [K04849]
  SLC6A1 (108284651): solute carrier family 6 (neurotransmitter transporter, GABA) member 1 [K05034]
  SLC6A2 (108305430): solute carrier family 6 (neurotransmitter transporter, noradrenalin) member 2 [K05035]
  SLC6A3 (108294173): solute carrier family 6 (neurotransmitter transporter, dopamine) member 3 [K05036]
  SLC6A4 (108313602): solute carrier family 6 (neurotransmitter transporter, serotonin) member 4 [K05037]
  SLC6A5 (108302312): solute carrier family 6 (neurotransmitter transporter, glycine) member 5/9 [K05038]
  SLC6A9 (108312709): solute carrier family 6 (neurotransmitter transporter, glycine) member 5/9 [K05038]
  SLC6A11 (108284653): solute carrier family 6 (neurotransmitter transporter, GABA) member 11 [K05044]
  SLC6A12 (108315824): solute carrier family 6 (neurotransmitter transporter, betaine/GABA) member 12 [K05045]
  SLC6A13 (108315825): solute carrier family 6 (neurotransmitter transporter, GABA) member 13 [K05046]
  SLC1A1 (108281434): solute carrier family 1 (neuronal/epithelial high affinity glutamate transporter), member 1 [K05612]
  SLC1A2 (108305728): excitatory amino acid transporter 2 [K05613]
  SLC1A3 (108317625): excitatory amino acid transporter 1 [K05614]
  SLC1A6 (108297608): solute carrier family 1 (high affinity glutamate/aspartate transporter), member 6 [K05617]
  SLC1A7 (108286517): solute carrier family 1 (glutamate transporter), member 7 [K05618]
  NSF (108296723): LOW QUALITY PROTEIN: vesicle-fusing ATPase [K06027; EC 3.6.4.6]
  RAB3A (108284540): ras-related protein Rab-3A [K07882]
  SLC18A2 (108289614): MFS transporter, DHA1 family, solute carrier family 18 (vesicular amine transporter), member A1/2 [K08155]
  SLC18A1 (108312014): MFS transporter, DHA1 family, solute carrier family 18 (vesicular amine transporter), member A1/2 [K08155]
  STX3 (108282857): syntaxin-3 isoform X2 [K08486]
  STX2 (108286586): syntaxin-2 isoform X1 [K08486]
  STX1B (108293861): syntaxin-1B [K08486]
  AP2A2 (108288760): AP-2 complex subunit alpha-2 isoform X1 [K11824]
  AP2A1 (108292022): AP-2 complex subunit alpha-1 isoform X1 [K11824]
  AP2B1 (108308420): AP-2 complex subunit beta-1 [K11825]
  108309251: AP-2 complex subunit beta-1 [K11825]
  AP2M1 (108311071): AP-2 complex subunit mu-1 [K11826]
  AP2S1 (108283831): AP-2 complex subunit sigma-1 [K11827]
  SLC17A7 (108283936): MFS transporter, ACS family, solute carrier family 17 (sodium-dependent inorganic phosphate cotransporter), member 6/7/8 [K12302]
  SLC17A8 (108294556): MFS transporter, ACS family, solute carrier family 17 (sodium-dependent inorganic phosphate cotransporter), member 6/7/8 [K12302]
  SLC17A6 (108302319): MFS transporter, ACS family, solute carrier family 17 (sodium-dependent inorganic phosphate cotransporter), member 6/7/8 [K12302]
  VAMP2 (108306540): vesicle-associated membrane protein 2 [K13504]
  SLC18A3 (108286695): MFS transporter, DHA1 family, solute carrier family 18 (vesicular acetylcholine transporter), member A3 [K14636]
  SLC32A1 (108291610): solute carrier family 32 (vesicular inhibitory amino acid transporter) [K15015]
  108296779: synaptotagmin-1 [K15290]
  108295309: regulating synaptic membrane exocytosis protein 1 [K15291]
  STXBP1 (108318200): syntaxin-binding protein 1 isoform X1 [K15292]
  UNC13A (108284525): protein unc-13 A/B/C [K15293]
  UNC13B (108314233): protein unc-13 A/B/C [K15293]
  UNC13C (108314458): protein unc-13 A/B/C [K15293]
  CPLX2 (108296134): complexin-1/2 [K15294]
  CPLX1 (108311543): complexin-1/2 [K15294]
  CPLX3 (108296968): complexin-3/4 [K15295]
  CPLX4 (108304573): complexin-3/4 [K15295]
  NAPA (108283854): alpha-soluble NSF attachment protein [K15296]
  SNAP25 (108300954): synaptosomal-associated protein 25 [K18211]
  DNM2 (108283572): dynamin-2 isoform X2 [K23484; EC 3.6.5.5]
